Chromatin organisation > post-translational histone modification > histone lysine methylation > histone methylation reader activities
Brassica napus, MapMan bin assignment (PLAZA 5.0)

Identifier: 12.3.3.9
Parent bin: Chromatin organisation > post-translational histone modification > histone lysine methylation
Child terms with annotated genes: Chromatin organisation > post-translational histone modification > histone lysine methylation > histone methylation reader activities > histone H3K9 methylation reader (AGDP1) (4); Chromatin organisation > post-translational histone modification > histone lysine methylation > histone methylation reader activities > histone H3K36 methylation reader (EML) (16)

Chromatin organisation > post-translational histone modification > histone lysine methylation > histone methylation reader activities > histone H3K9 methylation reader (AGDP1) (4):
- A06p06040
- A09p65540
- C05p07310
- C08p49530

Chromatin organisation > post-translational histone modification > histone lysine methylation > histone methylation reader activities > histone H3K36 methylation reader (EML) (16):
A02p01650, A03p05760, A03p24810, A03p37460, A04p14840, A04p18890, A05p04590, A10p25170, A10p29600, C01p53180, C02p05860, C03p29580, C03p45470, C04p05320, C09p64080, C09p69980
